Chlorocyclohexane and chlorobenzene degradation - Thermosynechococcus sp. NK55
KEGG pathway thn00361
Organism: Thermosynechococcus sp. NK55 (Prokaryotes > Bacteria > Cyanobacteriota > Thermosynechococcus)
Genes are placed on KEGG's reference pathway by orthology. The organism may not use every step.
Class: Metabolism > Xenobiotics biodegradation and metabolism

[Reactions]
  2,5-Dichloro-carboxymethylenebut-2-en-4-olide => 2,5-Dichloro-4-oxohex-2-enedioate. 2,5-Dichloro-carboxymethylenebut-2-en-4-olide + H2O <=> 2,5-Dichloro-4-oxohex-2-enedioate (R06835, EC 3.1.1.45). Catalysed by carboxymethylenebutenolidase: NK55_02560.
  cis-2-Chloro-4-carboxymethylenebut-2-en-1,4-olide => 2-Chloromaleylacetate. cis-2-Chloro-4-carboxymethylenebut-2-en-1,4-olide + H2O <=> 2-Chloromaleylacetate (R05511, EC 3.1.1.45). Catalysed by carboxymethylenebutenolidase: NK55_02560.
  trans-4-Carboxymethylenebut-2-en-4-olide => 2-Maleylacetate. trans-4-Carboxymethylenebut-2-en-4-olide + H2O <=> 2-Maleylacetate (R06838, EC 3.1.1.45). Catalysed by carboxymethylenebutenolidase: NK55_02560.
  cis-4-Carboxymethylenebut-2-en-4-olide => 2-Maleylacetate. cis-4-Carboxymethylenebut-2-en-4-olide + H2O <=> 2-Maleylacetate (R03893, EC 3.1.1.45). Catalysed by carboxymethylenebutenolidase: NK55_02560.
  Protoanemonin => cis-Acetylacrylate. Protoanemonin + H2O <=> cis-Acetylacrylate (R05510, EC 3.1.1.45). Catalysed by carboxymethylenebutenolidase: NK55_02560.
  2,3,5-Trichlorodienelactone => 2,3,5-Trichloromaleylacetate. 2,3,5-Trichlorodienelactone + H2O <=> 2,3,5-Trichloromaleylacetate (R09136, EC 3.1.1.45). Catalysed by carboxymethylenebutenolidase: NK55_02560.
